L-isoleucine biosynthesis in Paraburkholderia acidiphila

Class: Amino-acid biosynthesis. Proteins placed by automatic annotation (unreviewed entries).

Sub-pathway: 2-oxobutanoate from L-threonine
Step 1 of 1: threonine ammonia-lyase (EC 4.3.1.19). Genes: ilvA (FAZ97_12090, A0A7Z2G5J7), ilvA (FAZ97_33470, A0A7Z2GE55)
  L-threonine = 2-oxobutanoate + NH4(+) [RHEA:22108]

Sub-pathway: L-isoleucine from 2-oxobutanoate
Step 1 of 4: acetolactate synthase (EC 2.2.1.6). Genes: ilvN (FAZ97_04500, A0A7Z2G2V1), ilvB (FAZ97_30330, A0A7Z2GCL0), FAZ97_04495 (A0A7Z2J8V5)
  2 pyruvate + H(+) = (2S)-2-acetolactate + CO2 [RHEA:25249]
Step 2 of 4: ketol-acid reductoisomerase (NADP(+)) (EC 1.1.1.86); ketol-acid reductoisomerase [NAD(P)(+)] (EC 1.1.1.383). Genes: ilvC (FAZ97_04505, A0A7Z2G356)
  (2R)-2,3-dihydroxy-3-methylbutanoate + NADP(+) = (2S)-2-acetolactate + NADPH + H(+) [RHEA:22068]
  (2R,3R)-2,3-dihydroxy-3-methylpentanoate + NADP(+) = (S)-2-ethyl-2-hydroxy-3-oxobutanoate + NADPH + H(+) [RHEA:13493]
Step 3 of 4: dihydroxy-acid dehydratase (EC 4.2.1.9). Genes: ilvD (FAZ97_32965, A0A7Z2GDI4)
  (2R)-2,3-dihydroxy-3-methylbutanoate = 3-methyl-2-oxobutanoate + H2O [RHEA:24809]
  (2R,3R)-2,3-dihydroxy-3-methylpentanoate = (S)-3-methyl-2-oxopentanoate + H2O [RHEA:27694]
Step 3 of 4: dihydroxy-acid dehydratase (EC 4.2.1.9). Genes: ilvD (FAZ97_03610, A0A7Z2G2K2)
  (2R,3R)-2,3-dihydroxy-3-methylpentanoate = (S)-3-methyl-2-oxopentanoate + H2O [RHEA:27694]
  (2R)-2,3-dihydroxy-3-methylbutanoate = 3-methyl-2-oxobutanoate + H2O [RHEA:24809]
Step 4 of 4: branched-chain-amino-acid transaminase (EC 2.6.1.42). Genes: ilvE (FAZ97_11605, A0A7Z2JA17)
  L-isoleucine + 2-oxoglutarate = (S)-3-methyl-2-oxopentanoate + L-glutamate [RHEA:24801]
  L-leucine + 2-oxoglutarate = 4-methyl-2-oxopentanoate + L-glutamate [RHEA:18321]
  L-valine + 2-oxoglutarate = 3-methyl-2-oxobutanoate + L-glutamate [RHEA:24813]
